Urate degradation in Stutzerimonas stutzeri A1501

Class: Purine metabolism. Proteins placed by automatic annotation (unreviewed entries).

Sub-pathway: (S)-allantoin from urate
Step 3 of 3: 2-oxo-4-hydroxy-4-carboxy-5-ureidoimidazoline decarboxylase (EC 4.1.1.97). Genes: PST_3094 (A4VP31)
  5-hydroxy-2-oxo-4-ureido-2,5-dihydro-1H-imidazole-5-carboxylate + H(+) = (S)-allantoin + CO2 [RHEA:26301]
